Transport, Inner Membrane in Virgibacillus necropolis LMG 19488
Subsystem of EMBL GEMs Virgibacillus necropolis LMG 19488, a genome-scale metabolic model of Virgibacillus necropolis LMG 19488. It holds 98 reactions and 58 genes.
The model file names no subsystems; reactions are grouped by the subsystem or pathway that their identifiers have in BiGG, VMH, KEGG or MetaCyc, so a group may be only a fragment of its pathway.

- 1,2-Diacyl-sn-glycerol (dihexadecanoyl, n-C16:0) [periplasm] -> 1,2-Diacyl-sn-glycerol (dihexadecanoyl, n-C16:0) [cytosol]. 1,2 diacylglycerol transport via flipping (periplasm to cytoplasm, n-C16:0), no gene assigned.
- 2-dodecanoyl-sn-glycerol 3-phosphate [periplasm] -> 2-dodecanoyl-sn-glycerol 3-phosphate [cytosol]. 2-Acyl-sn-glycero-3-phosphatidate (n-C12:0) transporter via facilitated diffusion (periplasm), no gene assigned.
- 2-octadec-11-enoyl-sn-glycerol 3-phosphate [periplasm] -> 2-octadec-11-enoyl-sn-glycerol 3-phosphate [cytosol]. 2-Acyl-sn-glycero-3-phosphatidate (n-C18:1) transporter via facilitated diffusion (periplasm), no gene assigned.
- 2-Acyl-sn-glycero-3-phosphoethanolamine (n-C12:0) [periplasm] -> 2-Acyl-sn-glycero-3-phosphoethanolamine (n-C12:0) [cytosol]. 2-Acyl-sn-glycero-3-phosphoethanolamine (n-C12:0) transporter via facilitated diffusion (periplasm), no gene assigned.
- 2-Acyl-sn-glycero-3-phosphoethanolamine (n-C14:0) [periplasm] -> 2-Acyl-sn-glycero-3-phosphoethanolamine (n-C14:0) [cytosol]. 2-Acyl-sn-glycero-3-phosphoethanolamine (n-C14:0) transporter via facilitated diffusion (periplasm), no gene assigned.
- 2-Acyl-sn-glycero-3-phosphoethanolamine (n-C14:1) [periplasm] -> 2-Acyl-sn-glycero-3-phosphoethanolamine (n-C14:1) [cytosol]. 2-Acyl-sn-glycero-3-phosphoethanolamine (n-C14:1) transporter via facilitated diffusion (periplasm), no gene assigned.
- 2-Acyl-sn-glycero-3-phosphoethanolamine (n-C16:0) [periplasm] -> 2-Acyl-sn-glycero-3-phosphoethanolamine (n-C16:0) [cytosol]. 2-Acyl-sn-glycero-3-phosphoethanolamine (n-C16:0) transporter via facilitated diffusion (periplasm), no gene assigned.
- 2-Acyl-sn-glycero-3-phosphoethanolamine (n-C16:1) [periplasm] -> 2-Acyl-sn-glycero-3-phosphoethanolamine (n-C16:1) [cytosol]. 2-Acyl-sn-glycero-3-phosphoethanolamine (n-C16:1) transporter via facilitated diffusion (periplasm), no gene assigned.
- 2-Acyl-sn-glycero-3-phosphoethanolamine (n-C18:0) [periplasm] -> 2-Acyl-sn-glycero-3-phosphoethanolamine (n-C18:0) [cytosol]. 2-Acyl-sn-glycero-3-phosphoethanolamine (n-C18:0) transporter via facilitated diffusion (periplasm), no gene assigned.
- H+ [periplasm] + 2-Dehydro-D-gluconate [periplasm] -> H+ [cytosol] + 2-Dehydro-D-gluconate [cytosol]. 2DHGLCNkt tpp, no gene assigned.
- H+ [periplasm] + 4-Hydroxybenzaldehyde [periplasm] -> H+ [cytosol] + 4-Hydroxybenzaldehyde [cytosol]. 4-hydroxybenzoaldehyde transport in via proton symport  (periplasm), no gene assigned.
- H+ [periplasm] + 4-Hydroxyphenylacetate [periplasm] -> H+ [cytosol] + 4-Hydroxyphenylacetate [cytosol]. 4 hydroxyphenylacetate transport in via proton symport periplasm, encoded by WP_089531564.1 or WP_089532655.1.
- Acetoacetate [periplasm] + H+ [periplasm] <-> Acetoacetate [cytosol] + H+ [cytosol]. Acetoacetate transport via proton symport  (periplasm), encoded by WP_089531520.1.
- Adenosine [periplasm] + H+ [periplasm] <-> Adenosine [cytosol] + H+ [cytosol]. Adenosine transport in via proton symport (periplasm), encoded by WP_089533643.1.
- ATP [cytosol] + H2O [cytosol] + D-Alanyl-D-alanine [periplasm] -> ADP [cytosol] + D-Alanyl-D-alanine [cytosol] + H+ [cytosol] + Phosphate [cytosol]. D-alanyl-D-alanine (DalaDala) transport via ABC system (periplasm), encoded by (WP_089530756.1 and WP_089530823.1 and WP_089530829.1 and WP_089531108.1 and WP_089533160.1) or (WP_089530756.1 and WP_089530829.1 and WP_089531106.1 and WP_089531108.1 and WP_089533160.1) or (WP_089530756.1 and WP_089531106.1 and WP_089533160.1 and WP_089533161.1 and WP_089533500.1).
- Allantoin [periplasm] + H+ [periplasm] <-> Allantoin [cytosol] + H+ [cytosol]. Allantoin transport in via proton symport (periplasm), encoded by WP_089533737.1.
- L-Arabinose [cytosol] + H+ [periplasm] -> H+ [cytosol] + L-Arabinose [periplasm]. L-arabinose transport via proton antiport (periplasm), encoded by WP_089532430.1 or WP_089533549.1 or WP_089534043.1.
- ATP [cytosol] + H2O [cytosol] + L-Arginine [periplasm] -> ADP [cytosol] + L-Arginine [cytosol] + H+ [cytosol] + Phosphate [cytosol]. L-arginine transport via ABC system (periplasm) (EC 3.6.3.21), encoded by WP_089534165.1 and WP_089534470.1.
- Phosphoenolpyruvate [cytosol] + L-Ascorbate [periplasm] -> L-ascorbate-6-phosphate [cytosol] + Pyruvate [cytosol]. L-ascorbate transport via PEP:Pyr PTS (periplasm), no gene assigned.
- L-Aspartate [periplasm] + H+ [periplasm] -> L-Aspartate [cytosol] + H+ [cytosol]. L-aspartate transport in via proton symport (periplasm), encoded by WP_089532905.1.
- ATP [cytosol] + H2O [cytosol] + Butanesulfonate [periplasm] -> ADP [cytosol] + Butanesulfonate [cytosol] + H+ [cytosol] + Phosphate [cytosol]. Butanesulfonate transport via ABC system (periplasm), encoded by WP_089531289.1 and WP_089531290.1 and WP_089531292.1.
- Butyrate (n-C4:0) [periplasm] + H+ [periplasm] <-> Butyrate (n-C4:0) [cytosol] + H+ [cytosol]. Butyrate transport via proton symport, reversible (periplasm), encoded by WP_089531520.1.
- H+ [periplasm] + Benzaldehyde [periplasm] -> H+ [cytosol] + Benzaldehyde [cytosol]. Benzaldehyde transport in via proton symport (periplasm), no gene assigned.
- Phosphoenolpyruvate [cytosol] + Cellobiose [extracellular space] -> Pyruvate [cytosol] + 6pgg c [cytosol]. Cellobiose transport via PEPPyr PTS, encoded by (WP_089530972.1 and WP_089531623.1 and WP_089531740.1) or (WP_089530969.1 and WP_089530970.1 and WP_089530972.1 and WP_089531623.1 and WP_089531740.1).
- ATP [cytosol] + H2O [cytosol] + Cys-Gly [periplasm] -> ADP [cytosol] + Cys-Gly [cytosol] + H+ [cytosol] + Phosphate [cytosol]. L-Cysteinylglycine (Cys-Gly) transport via ABC system (periplasm), encoded by (WP_089530756.1 and WP_089530823.1 and WP_089530829.1 and WP_089531108.1 and WP_089533160.1) or (WP_089530756.1 and WP_089530829.1 and WP_089531106.1 and WP_089531108.1 and WP_089533160.1) or (WP_089530756.1 and WP_089531106.1 and WP_089533160.1 and WP_089533161.1 and WP_089533500.1).
- Citrate [periplasm] + H+ [periplasm] -> Citrate [cytosol] + H+ [cytosol]. CITt kt, encoded by WP_089531709.1 or WP_089533379.1.
- CO2 [periplasm] <-> CO2 [cytosol]. CO2 transporter via diffusion (periplasm), spontaneous (no gene).
- L-Carnitine [periplasm] + H+ [periplasm] <-> L-Carnitine [cytosol] + H+ [cytosol]. L-carnitine outward transport (H+ antiport), no gene assigned.
- Cytidine [periplasm] + H+ [periplasm] <-> Cytidine [cytosol] + H+ [cytosol]. Cytidine transport in via proton symport (periplasm), encoded by WP_089533643.1.
- Deoxyadenosine [periplasm] + H+ [periplasm] -> Deoxyadenosine [cytosol] + H+ [cytosol]. Deoxyadenosine transport in via proton symport (periplasm), encoded by WP_089533643.1.
- D-Alanine [periplasm] + H+ [periplasm] -> D-Alanine [cytosol] + H+ [cytosol]. D-alanine transport in via proton symport (periplasm), no gene assigned.
- Deoxycytidine [periplasm] + H+ [periplasm] -> Deoxycytidine [cytosol] + H+ [cytosol]. Deoxycytidine transport in via proton symport (periplasm), encoded by WP_089533643.1.
- Deoxyuridine [periplasm] + H+ [periplasm] -> Deoxyuridine [cytosol] + H+ [cytosol]. Deoxyuridine transport in via proton symport (periplasm), encoded by WP_089533643.1.
- ATP [cytosol] + H2O [cytosol] + Ethanesulfonate [periplasm] -> ADP [cytosol] + Ethanesulfonate [cytosol] + H+ [cytosol] + Phosphate [cytosol]. Ethanesulfonate transport via ABC system (periplasm), encoded by WP_089531289.1 and WP_089531290.1 and WP_089531292.1.
- Ethanol [periplasm] <-> Ethanol [cytosol]. Ethanol reversible transport via diffusion (periplasm), spontaneous (no gene).
- ATP [cytosol] + Coenzyme A [cytosol] + H+ [periplasm] + 3-Methylbutanoic acid [periplasm] -> AMP [cytosol] + H+ [cytosol] + Diphosphate [cytosol] + Isovaleryl-CoA [cytosol]. Fatty-acid--CoA ligase (isovalerate transport via vectoral Co-A coupling), no gene assigned.
- ATP [cytosol] + H2O [cytosol] + Glycerophosphoglycerol [periplasm] -> ADP [cytosol] + Glycerophosphoglycerol [cytosol] + H+ [cytosol] + Phosphate [cytosol]. Sn-glycerol-3-phosphoglycerol transport via ABC system (periplasm), no gene assigned.
- D-Gluconate [periplasm] + H+ [periplasm] <-> D-Gluconate [cytosol] + H+ [cytosol]. D-gluconate transport via proton symport, reversible (periplasm), encoded by WP_089533019.1.
- L-Glutamate [periplasm] + H+ [periplasm] <-> L-Glutamate [cytosol] + H+ [cytosol]. L-glutamate transport via proton symport, reversible (periplasm), encoded by WP_089532905.1.
- L-Glutamate [periplasm] + Sodium [periplasm] -> L-Glutamate [cytosol] + Sodium [cytosol]. Na+/glutamate symport (periplasm), encoded by WP_089533269.1.
- Glycolate [periplasm] + H+ [periplasm] <-> Glycolate [cytosol] + H+ [cytosol]. Glycolate transport via proton symport, reversible (periplasm), encoded by WP_089531234.1.
- Glycerol [cytosol] <-> Glycerol [periplasm]. Glycerol transport via channel (periplasm), spontaneous (no gene).
- Guanosine [periplasm] + H+ [periplasm] -> Guanosine [cytosol] + H+ [cytosol]. Guanosine transport in via proton symport (periplasm), no gene assigned.
- Guanine [periplasm] + H+ [periplasm] -> Guanine [cytosol] + H+ [cytosol]. Guanine transport in via proton symport (periplasm), encoded by WP_089534412.1.
- H2O [periplasm] <-> H2O [cytosol]. H2O transport via diffusion (periplasm), spontaneous (no gene).
- H2 [periplasm] <-> H2 [cytosol]. Hydrogen transport diffusion (periplasm), spontaneous (no gene).
- H+ [periplasm] + Hexanoate (n-C6:0) [periplasm] <-> H+ [cytosol] + Hexanoate (n-C6:0) [cytosol]. Hexanoate transport via proton symport, reversible (periplasm), encoded by WP_089531520.1.
- ATP [cytosol] + H2O [cytosol] + L-Histidine [periplasm] -> ADP [cytosol] + H+ [cytosol] + L-Histidine [cytosol] + Phosphate [cytosol]. L-histidine transport via ABC system (periplasm) (EC 3.6.3.21), encoded by WP_089534165.1 and WP_089534470.1.
- H+ [periplasm] + L-Histidine [periplasm] <-> H+ [cytosol] + L-Histidine [cytosol]. L-histidine reversible transport via proton symport (periplasm), no gene assigned.
- H+ [periplasm] + Hypoxanthine [periplasm] -> H+ [cytosol] + Hypoxanthine [cytosol]. Hypoxanthine transport in via proton symport (periplasm), encoded by WP_089534412.1.
- H+ [periplasm] + Isocitrate [periplasm] <-> H+ [cytosol] + Isocitrate [cytosol]. ICITt kt, encoded by WP_089531709.1 or WP_089533379.1.
- Myo-Inositol [periplasm] + Sodium [periplasm] -> Myo-Inositol [cytosol] + Sodium [cytosol]. Na+/myo-inositol symporter (periplasm), encoded by WP_089533048.1.
- ATP [cytosol] + H2O [cytosol] + Isethionic acid [periplasm] -> ADP [cytosol] + H+ [cytosol] + Isethionic acid [cytosol] + Phosphate [cytosol]. Isethionate transport via ABC system (periplasm), encoded by WP_089531289.1 and WP_089531290.1 and WP_089531292.1.
- L-alanine-L-glutamate [periplasm] + H+ [periplasm] -> L-alanine-L-glutamate [cytosol] + H+ [cytosol]. L-alanyl-L-glutamate transport in via proton symport (periplasm), encoded by WP_089534238.1.
- Lactose [cytosol] + H+ [periplasm] -> H+ [cytosol] + Lactose [periplasm]. Lactose transport via proton aniport (periplasm), encoded by WP_089532430.1 or WP_089533549.1 or WP_089534043.1.
- ATP [cytosol] + H2O [cytosol] + L-Lysine [periplasm] -> ADP [cytosol] + H+ [cytosol] + L-Lysine [cytosol] + Phosphate [cytosol]. L-lysine transport via ABC system (periplasm) (EC 3.6.3.21), encoded by WP_089534165.1 and WP_089534470.1.
- Phosphoenolpyruvate [cytosol] + 2(alpha-D-Mannosyl)-D-glycerate [periplasm] -> 2(alpha-D-Mannosyl-6-phosphate)-D-glycerate [cytosol] + Pyruvate [cytosol]. 2-O-alpha-mannosyl-D-glycerate transport via PEP:Pyr PTS (periplasm), no gene assigned.
- Methanol [periplasm] <-> Methanol [cytosol]. Methanol reversible transport via diffusion (periplasm), spontaneous (no gene).
- ATP [cytosol] + H2O [cytosol] + Methanesulfonate [periplasm] -> ADP [cytosol] + H+ [cytosol] + Methanesulfonate [cytosol] + Phosphate [cytosol]. Methanesulfonate transport via ABC system (periplasm), encoded by WP_089531289.1 and WP_089531290.1 and WP_089531292.1.
- Nickel [cytosol] + H+ [periplasm] + Potassium [periplasm] -> H+ [cytosol] + Potassium [cytosol] + Nickel [periplasm]. Nickel transport out via antiport (periplasm), no gene assigned.
- Formate [cytosol] + Oxalate [periplasm] <-> Oxalate [cytosol] + Formate [periplasm]. Oxalate:Formate antiporter (periplasm), no gene assigned.
- ATP [cytosol] + H2O [cytosol] + 1,2-didodecanoyl-sn-glycerol 3-phosphate [cytosol] -> ADP [cytosol] + H+ [cytosol] + Phosphate [cytosol] + 1,2-didodecanoyl-sn-glycerol 3-phosphate [periplasm]. Phosphatidate transport via ABC system (n-C12:0, periplasm), encoded by WP_089530398.1 or WP_089533868.1.
- ATP [cytosol] + H2O [cytosol] + 1,2-ditetradecanoyl-sn-glycerol 3-phosphate [cytosol] -> ADP [cytosol] + H+ [cytosol] + Phosphate [cytosol] + 1,2-ditetradecanoyl-sn-glycerol 3-phosphate [periplasm]. Phosphatidate transport via ABC system (n-C14:0, periplasm), encoded by WP_089530398.1 or WP_089533868.1.
- ATP [cytosol] + H2O [cytosol] + 1,2-dihexadecanoyl-sn-glycerol 3-phosphate [cytosol] -> ADP [cytosol] + H+ [cytosol] + Phosphate [cytosol] + 1,2-dihexadecanoyl-sn-glycerol 3-phosphate [periplasm]. Phosphatidate transport via ABC system (n-C16:0, periplasm), encoded by WP_089530398.1 or WP_089533868.1.
- ATP [cytosol] + H2O [cytosol] + 1,2-dihexadec-9-enoyl-sn-glycerol 3-phosphate [cytosol] -> ADP [cytosol] + H+ [cytosol] + Phosphate [cytosol] + 1,2-dihexadec-9-enoyl-sn-glycerol 3-phosphate [periplasm]. Phosphatidate transport via ABC system (n-C16:1, periplasm), encoded by WP_089530398.1 or WP_089533868.1.
- ATP [cytosol] + H2O [cytosol] + 1,2-dioctadecanoyl-sn-glycerol 3-phosphate [cytosol] -> ADP [cytosol] + H+ [cytosol] + Phosphate [cytosol] + 1,2-dioctadecanoyl-sn-glycerol 3-phosphate [periplasm]. Phosphatidate transport via ABC system (n-C18:0, periplasm), encoded by WP_089530398.1 or WP_089533868.1.
- ATP [cytosol] + H2O [cytosol] + 1,2-dioctadec-11-enoyl-sn-glycerol 3-phosphate [cytosol] -> ADP [cytosol] + H+ [cytosol] + Phosphate [cytosol] + 1,2-dioctadec-11-enoyl-sn-glycerol 3-phosphate [periplasm]. Phosphatidate transport via ABC system (n-C18:1, periplasm), encoded by WP_089530398.1 or WP_089533868.1.
- ATP [cytosol] + H2O [cytosol] + Phosphatidylethanolamine (didodecanoyl, n-C12:0) [cytosol] -> ADP [cytosol] + H+ [cytosol] + Phosphate [cytosol] + Phosphatidylethanolamine (didodecanoyl, n-C12:0) [periplasm]. Phosphatidylethanolamine transport via ABC system (n-C12:0, periplasm), encoded by WP_089530398.1 or WP_089533868.1.
- ATP [cytosol] + H2O [cytosol] + Phosphatidylethanolamine (ditetradecanoyl, n-C14:0) [cytosol] -> ADP [cytosol] + H+ [cytosol] + Phosphate [cytosol] + Phosphatidylethanolamine (ditetradecanoyl, n-C14:0) [periplasm]. Phosphatidylethanolamine transport via ABC system (n-C14:0, periplasm), encoded by WP_089530398.1 or WP_089533868.1.
- ATP [cytosol] + H2O [cytosol] + Phosphatidylethanolamine (ditetradec-7-enoyl, n-C14:1) [cytosol] -> ADP [cytosol] + H+ [cytosol] + Phosphate [cytosol] + Phosphatidylethanolamine (ditetradec-7-enoyl, n-C14:1) [periplasm]. Phosphatidylethanolamine transport via ABC system (n-C14:1, periplasm), encoded by WP_089530398.1 or WP_089533868.1.
- ATP [cytosol] + H2O [cytosol] + Phosphatidylethanolamine (dihexadecanoyl, n-C16:0) [cytosol] -> ADP [cytosol] + H+ [cytosol] + Phosphate [cytosol] + Phosphatidylethanolamine (dihexadecanoyl, n-C16:0) [periplasm]. Phosphatidylethanolamine transport via ABC system (n-C16:0, periplasm), encoded by WP_089530398.1 or WP_089533868.1.
- ATP [cytosol] + H2O [cytosol] + Phosphatidylethanolamine (dihexadec-9enoyl, n-C16:1) [cytosol] -> ADP [cytosol] + H+ [cytosol] + Phosphate [cytosol] + Phosphatidylethanolamine (dihexadec-9enoyl, n-C16:1) [periplasm]. Phosphatidylethanolamine transport via ABC system (n-C16:1, periplasm), encoded by WP_089530398.1 or WP_089533868.1.
- ATP [cytosol] + H2O [cytosol] + Phosphatidylethanolamine (dioctadecanoyl, n-C18:0) [cytosol] -> ADP [cytosol] + H+ [cytosol] + Phosphate [cytosol] + Phosphatidylethanolamine (dioctadecanoyl, n-C18:0) [periplasm]. Phosphatidylethanolamine transport via ABC system (n-C18:0, periplasm), encoded by WP_089530398.1 or WP_089533868.1.
- ATP [cytosol] + H2O [cytosol] + Phosphatidylglycerol (didodecanoyl, n-C12:0) [cytosol] -> ADP [cytosol] + H+ [cytosol] + Phosphate [cytosol] + Phosphatidylglycerol (didodecanoyl, n-C12:0) [periplasm]. Phosphatidylglycerol transport via ABC system (n-C12:0, periplasm), encoded by WP_089530398.1 or WP_089533868.1.
- ATP [cytosol] + H2O [cytosol] + Protoheme [cytosol] -> ADP [cytosol] + H+ [cytosol] + Phosphate [cytosol] + Protoheme [periplasm]. Protoheme transport via ABC system (periplasm) (EC 3.6.3.41), encoded by WP_089531970.1 and WP_089531971.1 and WP_089531975.1.
- Sodium [periplasm] + (R)-Pantothenate [periplasm] -> Sodium [cytosol] + (R)-Pantothenate [cytosol]. Pantothenate sodium symporter (periplasm), encoded by WP_089531229.1.
- Sodium [periplasm] + Propionate (n-C3:0) [periplasm] -> Sodium [cytosol] + Propionate (n-C3:0) [cytosol]. Na+/Propionate symporter (periplasm), encoded by WP_089531131.1.
- ATP [cytosol] + H2O [cytosol] + L-Prolinylglycine [periplasm] -> ADP [cytosol] + H+ [cytosol] + Phosphate [cytosol] + L-Prolinylglycine [cytosol]. L-Prolinylglycine (Pro-Gly) transport via ABC system (periplasm), encoded by (WP_089530756.1 and WP_089530823.1 and WP_089530829.1 and WP_089531108.1 and WP_089533160.1) or (WP_089530756.1 and WP_089530829.1 and WP_089531106.1 and WP_089531108.1 and WP_089533160.1) or (WP_089530756.1 and WP_089531106.1 and WP_089533160.1 and WP_089533161.1 and WP_089533500.1).
- H+ [periplasm] + L-Proline [periplasm] <-> H+ [cytosol] + L-Proline [cytosol]. L-proline reversible transport via proton symport (periplasm), no gene assigned.
- Sodium [periplasm] + L-Proline [periplasm] -> Sodium [cytosol] + L-Proline [cytosol]. Na+/Proline-L symporter (periplasm), encoded by WP_089531131.1.
- ATP [cytosol] + H2O [cytosol] + Putrescine [periplasm] -> ADP [cytosol] + H+ [cytosol] + Phosphate [cytosol] + Putrescine [cytosol]. Putrescine transport via ABC system (periplasm) (EC 3.6.3.31), encoded by WP_089531051.1.
- H+ [periplasm] + Putrescine [periplasm] -> H+ [cytosol] + Putrescine [cytosol]. Putrescine transport in via proton symport, encoded by WP_089533181.1.
- H+ [periplasm] + Shikimate [periplasm] -> H+ [cytosol] + Shikimate [cytosol]. Shikimate transport in via proton symport (periplasm), encoded by WP_089532972.1.
- ATP [cytosol] + H2O [cytosol] + Taurine [periplasm] -> ADP [cytosol] + H+ [cytosol] + Phosphate [cytosol] + Taurine [cytosol]. Taurine transport via ABC system (periplasm) (EC 3.6.3.36), encoded by WP_089531289.1 and WP_089531290.1 and WP_089531292.1.
- H+ [periplasm] + Thymidine [periplasm] <-> H+ [cytosol] + Thymidine [cytosol]. Thymidine transport in via proton symport (periplasm), encoded by WP_089533643.1.
- H+ [periplasm] + L-Tyrosine [periplasm] <-> H+ [cytosol] + L-Tyrosine [cytosol]. L-tyrosine reversible transport via proton symport (periplasm), encoded by WP_089530304.1.
- H+ [periplasm] + 4-Hydroxybenzoate [periplasm] <-> 4-Hydroxybenzoate [cytosol] + H+ [cytosol]. UHBZ1t LPAREN pp RPAREN, no gene assigned.
- H+ [periplasm] + Uracil [periplasm] -> H+ [cytosol] + Uracil [cytosol]. Uracil transport in via proton symport (periplasm), encoded by WP_089532854.1.
- H+ [periplasm] + Uridine [periplasm] <-> H+ [cytosol] + Uridine [cytosol]. Uridine transport in via proton symport (periplasm), encoded by WP_089533643.1.
- H+ [periplasm] + Xanthine [periplasm] -> H+ [cytosol] + Xanthine [cytosol]. Xanthine transport in via proton symport (periplasm), encoded by WP_089534445.1.
- ATP [cytosol] + H2O [cytosol] + L-Cysteine [periplasm] -> ADP [cytosol] + L-Cysteine [cytosol] + H+ [cytosol] + Phosphate [cytosol]. L-cysteine uptake via ABC system (periplasm) (EC 3.6.3.21), encoded by WP_089531025.1 and WP_089533894.1 and WP_089534289.1.
- L-Cysteine [cytosol] -> L-Cysteine [periplasm]. L-cysteine export via facilitated transport, encoded by WP_089532273.1.
- H+ [periplasm] + D Arabinose [periplasm] -> H+ [cytosol] + D Arabinose [cytosol]. D-arabinose transport via proton symport (periplasm), no gene assigned.
- H+ [periplasm] + D Arabinose [cytosol] -> H+ [cytosol] + D Arabinose [periplasm]. D-arabinose transport via proton antiport (periplasm), encoded by WP_089531814.1 or WP_089532430.1 or WP_089533549.1 or WP_089534043.1.
- ATP [cytosol] + Reduced glutathione [cytosol] + H2O [cytosol] -> ADP [cytosol] + H+ [cytosol] + Phosphate [cytosol] + Reduced glutathione [periplasm]. Glutathione export via ABC system (cytoplasm to periplasm), encoded by WP_089533625.1.
- ATP [cytosol] + H2O [cytosol] + Reduced glutathione [periplasm] -> ADP [cytosol] + Reduced glutathione [cytosol] + H+ [cytosol] + Phosphate [cytosol]. Reduced glutathione via ABC system (periplasm), encoded by WP_089530753.1 and WP_089530754.1 and WP_089530755.1 and WP_089533500.1.
- H+ [periplasm] + Melibiose [periplasm] -> H+ [cytosol] + Melibiose [cytosol]. Melibiose transport in via symport (periplasm), encoded by WP_089533690.1.
- Melibiose [cytosol] + H+ [periplasm] -> H+ [cytosol] + Melibiose [periplasm]. Melibiose transport in via antiport (periplasm), encoded by WP_089532430.1 or WP_089533549.1 or WP_089534043.1.

Genes: WP_089531564.1, WP_089532655.1, WP_089531520.1, WP_089533643.1, WP_089530756.1, WP_089530823.1, WP_089530829.1, WP_089531108.1, WP_089533160.1, WP_089531106.1, WP_089533161.1, WP_089533500.1, WP_089533737.1, WP_089532430.1, WP_089533549.1, WP_089534043.1, WP_089534165.1, WP_089534470.1, WP_089532905.1, WP_089531289.1, WP_089531290.1, WP_089531292.1, WP_089530972.1, WP_089531623.1, WP_089531740.1, WP_089530969.1, WP_089530970.1, WP_089531709.1, WP_089533379.1, WP_089531025.1, WP_089533894.1, WP_089534289.1, WP_089532273.1, WP_089531814.1, WP_089533019.1, WP_089533269.1, WP_089531234.1, WP_089533625.1, WP_089530753.1, WP_089530754.1, WP_089530755.1, WP_089534412.1, WP_089533048.1, WP_089534238.1, WP_089533690.1, WP_089530398.1, WP_089533868.1, WP_089531970.1, WP_089531971.1, WP_089531975.1, WP_089531229.1, WP_089531131.1, WP_089531051.1, WP_089533181.1, WP_089532972.1, WP_089530304.1, WP_089532854.1, WP_089534445.1